Pathway: Histidine metabolism - Bordetella sp. H567
KEGG pathway boh00340
Organism: Bordetella sp. H567 (Prokaryotes > Bacteria > Betaproteobacteria > Bordetella)
Derived from the reference map by orthology, which does not show that the pathway is active here.
Class: Metabolism > Amino acid metabolism

[Histidine biosynthesis, PRPP => histidine (module M00026, complete in this genome)]
(1) 5-Phospho-alpha-D-ribose 1-diphosphate <=> 1-(5-Phospho-D-ribosyl)-ATP. 1-(5-Phospho-D-ribosyl)-ATP + Diphosphate <=> ATP + 5-Phospho-alpha-D-ribose 1-diphosphate (R01071, EC 2.4.2.17). Catalysed by ATP phosphoribosyltransferase: hisG (AKI39_00565); ATP phosphoribosyltransferase regulatory subunit: hisZ (AKI39_08610).
(2) 1-(5-Phospho-D-ribosyl)-ATP => Phosphoribosyl-AMP. 1-(5-Phospho-D-ribosyl)-ATP + H2O <=> Phosphoribosyl-AMP + Diphosphate (R04035, EC 3.6.1.31). Catalysed by phosphoribosyl-ATP pyrophosphohydrolase: AKI39_00605.
(3) Phosphoribosyl-AMP => 5-(5-Phospho-D-ribosylaminoformimino)-1-(5-phosphoribosyl)-imidazole-4-carboxamide. Phosphoribosyl-AMP + H2O <=> 5-(5-Phospho-D-ribosylaminoformimino)-1-(5-phosphoribosyl)-imidazole-4-carboxamide (R04037, EC 3.5.4.19). Catalysed by phosphoribosyl-AMP cyclohydrolase: hisI (AKI39_00600).
(4) 5-(5-Phospho-D-ribosylaminoformimino)-1-(5-phosphoribosyl)-imidazole-4-carboxamide <=> N-(5'-Phospho-D-1'-ribulosylformimino)-5-amino-1-(5''-phospho-D-ribosyl)-4-imidazolecarboxamide (R04640, EC 5.3.1.16). Catalysed by phosphoribosylformimino-5-aminoimidazole carboxamide ribotide isomerase: AKI39_00590.
(5) N-(5'-Phospho-D-1'-ribulosylformimino)-5-amino-1-(5''-phospho-D-ribosyl)-4-imidazolecarboxamide => D-erythro-1-(Imidazol-4-yl)glycerol 3-phosphate. N-(5'-Phospho-D-1'-ribulosylformimino)-5-amino-1-(5''-phospho-D-ribosyl)-4-imidazolecarboxamide + L-Glutamine <=> D-erythro-1-(Imidazol-4-yl)glycerol 3-phosphate + 1-(5'-Phosphoribosyl)-5-amino-4-imidazolecarboxamide + L-Glutamate (R04558, EC 4.3.2.10). Catalysed by imidazole glycerol-phosphate synthase subunit HisF: AKI39_00595; imidazole glycerol-phosphate synthase subunit HisH: hisH (AKI39_00585).
(6) D-erythro-1-(Imidazol-4-yl)glycerol 3-phosphate => 3-(Imidazol-4-yl)-2-oxopropyl phosphate. D-erythro-1-(Imidazol-4-yl)glycerol 3-phosphate <=> 3-(Imidazol-4-yl)-2-oxopropyl phosphate + H2O (R03457, EC 4.2.1.19). Catalysed by imidazoleglycerol-phosphate dehydratase: AKI39_00580.
(7) 3-(Imidazol-4-yl)-2-oxopropyl phosphate <=> L-Histidinol phosphate. L-Histidinol phosphate + 2-Oxoglutarate <=> 3-(Imidazol-4-yl)-2-oxopropyl phosphate + L-Glutamate (R03243, EC 2.6.1.9). Catalysed by histidinol-phosphate aminotransferase: AKI39_00575, AKI39_08585, AKI39_17150.
(8) L-Histidinol phosphate => L-Histidinol. L-Histidinol phosphate + H2O <=> L-Histidinol + Orthophosphate (R03013, EC 3.1.3.15). Catalysed by histidinol-phosphatase: AKI39_05870.
(9) L-Histidinol => L-Histidinal. L-Histidinol + NAD+ <=> L-Histidinal + NADH + H+ (R03012, EC 1.1.1.23). Catalysed by histidinol dehydrogenase: AKI39_00570.
(10) L-Histidinal => L-Histidine. L-Histidinal + H2O + NAD+ <=> L-Histidine + NADH + H+ (R01163, EC 1.1.1.23). Catalysed by histidinol dehydrogenase: AKI39_00570.

[Histidine degradation, histidine => N-formiminoglutamate => glutamate (module M00045, complete in this genome)]
(1) L-Histidine => Urocanate. L-Histidine <=> Urocanate + Ammonia (R01168, EC 4.3.1.3). Catalysed by histidine ammonia-lyase: AKI39_12650.
(2) Urocanate => 4-Imidazolone-5-propanoate. 4-Imidazolone-5-propanoate <=> Urocanate + H2O (R02914, EC 4.2.1.49). Catalysed by urocanate hydratase: AKI39_14565.
(3) 4-Imidazolone-5-propanoate => N-Formimino-L-glutamate. 4-Imidazolone-5-propanoate + H2O <=> N-Formimino-L-glutamate (R02288, EC 3.5.2.7). Catalysed by imidazolonepropionase: AKI39_14555.
(4) N-Formimino-L-glutamate => N-Formyl-L-glutamate. N-Formimino-L-glutamate + H2O <=> N-Formyl-L-glutamate + Ammonia (R02286, EC 3.5.3.13). Catalysed by formimidoylglutamate deiminase: AKI39_10085.
(5) N-Formyl-L-glutamate => L-Glutamate. N-Formyl-L-glutamate + H2O <=> Formate + L-Glutamate (R00525, EC 3.5.1.68). Catalysed by N-formylglutamate deformylase: AKI39_10080.

[Further reactions]
  L-Glutamate + L-Cysteine => gamma-L-Glutamyl-L-cysteine. ATP + L-Glutamate + L-Cysteine <=> ADP + Orthophosphate + gamma-L-Glutamyl-L-cysteine (R00894, EC 6.3.2.2). Catalysed by glutamate---cysteine ligase: AKI39_22185.
  L-Histidine => Hercynine. L-Histidine + 3 S-Adenosyl-L-methionine + H+ <=> Hercynine + 3 S-Adenosyl-L-homocysteine (R01169, EC 2.1.1.44). Catalysed by L-histidine Nalpha-methyltransferase: AKI39_15910.
  Imidazole-4-acetaldehyde => Imidazole-4-acetate. Imidazole-4-acetaldehyde + NAD+ + H2O <=> Imidazole-4-acetate + NADH + H+ (R04065, EC 1.2.1.3). Catalysed by aldehyde dehydrogenase (NAD+): AKI39_00895.

[Modules complete in this genome]
  Histidine biosynthesis, PRPP => histidine (M00026)
  Histidine degradation, histidine => N-formiminoglutamate => glutamate (M00045)
